AGORA2 Clostridium saccharogumia DSM 17460: Vitamin B6 metabolism
Organism: Clostridium saccharogumia DSM 17460
6 reactions and 5 genes.

reaction | equation | compartment | EC | gene rule | PMID
E4PD: Erythrose 4-phosphate dehydrogenase | D-Erythrose 4-phosphate + Water + Nicotinamide adenine dinucleotide <=> 4-Phospho-D-erythronate + 2 proton + Nicotinamide adenine dinucleotide - reduced | cytosol | 1.2.1.72 | g.240337.CDS.566 | -
OHPBAT: O-Phospho-4-hydroxy-L-threonine:2-oxoglutarate aminotransferase | L-glutamate + 2-Oxo-3-hydroxy-4-phosphobutanoate <=> 2-Oxoglutarate + O-Phospho-4-hydroxy-L-threonine | cytosol | 2.6.1.52 | g.240337.CDS.2772 | -
4HTHRS: 4-Hydroxy-L-threonine synthase | Water + O-Phospho-4-hydroxy-L-threonine => 4-Hydroxy-L-threonine + hydrogenphosphate | cytosol | 4.2.3.1 | g.240337.CDS.2785 | -
PYDAMK: Pyridoxamine Kinase | ATP + Pyridoxamine => ADP + proton + Pyridoxamine 5-phosphate | cytosol | 2.7.1.35 | g.240337.CDS.12 or g.240337.CDS.2633 | -
PYDXK: Pyridoxal Kinase | ATP + Pyridoxal => ADP + proton + Pyridoxal 5-phosphate | cytosol | 2.7.1.35 | g.240337.CDS.12 or g.240337.CDS.2633 | -
PYDXNK: Pyridoxine Kinase | ATP + Pyridoxine => ADP + proton + Pyridoxine 5-phosphate | cytosol | 2.7.1.35 | g.240337.CDS.12 or g.240337.CDS.2633 | -

Genes: g.240337.CDS.2785, g.240337.CDS.566, g.240337.CDS.2772, g.240337.CDS.12, g.240337.CDS.2633